A KEGG organism pathway
Organism: Litorilituus sediminis (Prokaryotes > Bacteria > other Gammaproteobacteria > Litorilituus)
Derived from the reference map by orthology, which does not show that the pathway is active here.
Only part of this genome's gene assignments is listed here.

[Reactions]
- Lactosylceramide => Glucosylceramide. Lactosylceramide + H2O <=> Glucosylceramide + D-Galactose (R03355, EC 3.2.1.23). Catalysed by beta-galactosidase: EMK97_10185.
- Gangliotriaosylceramide-II3 sulfate => Lactosylceramide sulfate. Gangliotriaosylceramide-II3 sulfate + H2O <=> Lactosylceramide sulfate + N-Acetyl-D-galactosamine (R12963, EC 3.2.1.52). Catalysed by hexosaminidase: EMK97_07145, EMK97_09475.
- Globoside => alpha-D-Galactosyl-(1->4)-beta-D-galactosyl-(1->4)-beta-D-glucosyl-(1<->1)-ceramide. alpha-D-Galactosyl-(1->4)-beta-D-galactosyl-(1->4)-beta-D-glucosyl-(1<->1)-ceramide + N-Acetyl-D-galactosamine <=> Globoside + H2O (R04184, EC 3.2.1.52). Catalysed by hexosaminidase: EMK97_07145, EMK97_09475.
- N-Acetyl-D-galactosaminyl-(N-acetylneuraminyl)-D-galactosyl-D-glucosylceramide => GM3. N-Acetyl-D-galactosaminyl-(N-acetylneuraminyl)-D-galactosyl-D-glucosylceramide + H2O <=> GM3 + N-Acetyl-D-galactosamine (R04586, EC 3.2.1.52). Catalysed by hexosaminidase: EMK97_07145, EMK97_09475.
- GA2 => Lactosylceramide. GA2 + H2O <=> Lactosylceramide + N-Acetyl-D-galactosamine (R03492, EC 3.2.1.52). Catalysed by hexosaminidase: EMK97_07145, EMK97_09475.

The pathway described above: Sphingolipid metabolism - Litorilituus sediminis
KEGG pathway lsd00600
Class: Metabolism > Lipid metabolism
